Gut microbiome atlas model msp_0067: Peptidoglycan biosynthesis
Organism: Prevotella sp. 109 & CAG:255 (metagenomic species pangenome msp_0067)
10 reactions.
The model file names no subsystems; reactions are grouped by the subsystem or pathway that their identifiers have in BiGG, VMH, KEGG or MetaCyc, so a group may be only a fragment of its pathway.

1. UDP-N-acetylmuramoyl-L-alanyl-D-glutamyl-L-lysine:alanyl-D-alanine (rxn03140), EC 6.3.2.10
   ATP + Ala-Ala + UDP-N-acetylmuramoyl-L-alanyl-D-glutamyl-L-lysine => ADP + Phosphate + H+ + UDP-N-acetylmuramoyl-L-alanyl-D-glutamyl-L-lysyl-D-alanyl-D-alanine  (cytosol)

2. UDP-N-acetylmuramoyl-L-alanyl-D-glutamyl-L-lysine:alanyl-D-alanine (rxn03141), EC 6.3.2.10
   ATP + Ala-Ala + UDP-N-acetylmuramoyl-L-alanyl-gamma-D-glutamyl-L-lysine => ADP + Phosphate + H+ + UDPMurAc(oyl-L-Ala-D-gamma-Glu-L-Lys-D-Ala-D-Ala)  (cytosol)

3. UDPMurAc(oyl-L-Ala-D-gamma-Glu-L-Lys-D-Ala-D-Ala):undecaprenyl- (rxn03903), EC 2.7.8.13
   Undecaprenylphosphate + UDPMurAc(oyl-L-Ala-D-gamma-Glu-L-Lys-D-Ala-D-Ala) <=> UMP + MurAc(oyl-L-Ala-D-gamma-Glu-L-Lys-D-Ala-D-Ala)-diphospho- undecaprenol  (cytosol)

4. UDPMurAc(oyl-L-Ala-D-gamma-Glu-L-Lys-D-Ala-D-Ala):undecaprenyl- (rxn03904), EC 2.7.8.13
   Undecaprenylphosphate + UDP-N-acetylmuramoyl-L-alanyl-D-glutamyl-6-carboxy-L-lysyl-D-alanyl- D-alanine <=> UMP + Undecaprenyl-diphospho-N-acetylmuramoyl-L-alanyl-D-glutamyl-meso-2-6-diaminopimeloyl-D-alanyl-D-alanine  (cytosol)

5. UDP-N-acetylglucosamine-N-acetylmuramyl-(pentapeptide)pyrophosphoryl-undecaprenol N-acetylglucosamine transferase (rxn03408), EC 2.4.1.227
   UDP-N-acetylglucosamine + Undecaprenyl-diphospho-N-acetylmuramoyl-L-alanyl-D-glutamyl-meso-2-6-diaminopimeloyl-D-alanyl-D-alanine <=> UDP + Undecaprenyl-diphospho-N-acetylmuramoyl--N-acetylglucosamine-L-ala-D-glu-meso-2-6-diaminopimeloyl-D-ala-D-ala  (cytosol)

6. UDP-N-acetylglucosamine-N-acetylmuramyl-(pentapeptide)pyrophosphoryl-undecaprenol N-acetylglucosamine transferase (rxn03933), EC 2.4.1.227
   UDP-N-acetylglucosamine + MurAc(oyl-L-Ala-D-gamma-Glu-L-Lys-D-Ala-D-Ala)-diphospho- undecaprenol <=> UDP + Undecaprenyl-diphospho-N-acetylmuramoyl-(N-acetylglucosamine)-L-alanyl-gamma-D-glutamyl-L-lysyl-D-alanyl-D-alanine  (cytosol)

7. Undecaprenyl-diphospho-N-acetylmuramoyl-(N-acetylglucosamine)- (rxn03407), EC 6.3.1.2
   ATP + NH3 + Undecaprenyl-diphospho-N-acetylmuramoyl-(N-acetylglucosamine)-L-alanyl-gamma-D-glutamyl-L-lysyl-D-alanyl-D-alanine => ADP + Phosphate + H+ + Undecaprenyl-diphospho-N-acetylmuramoyl-(N-acetylglucosamine)-L-alanyl-D-isoglutaminyl-L-lysyl-D-alanyl-D-alanine  (cytosol)

8. ATP:undecaprenol phosphotransferase (rxn03900), EC 2.7.1.66
   ATP + Undecaprenol => ADP + Undecaprenylphosphate  (cytosol)

9. Undecaprenyl-diphosphate phosphohydrolase (rxn03901), EC 3.6.1.27
   H2O + Bactoprenyl diphosphate => Phosphate + H+ + Undecaprenylphosphate  (cytosol)

10. glycyl-tRNA:undecaprenyl-diphospho-N-acetylmuramoyl-(N-acetylglucosamine)-L-alanyl-D-isoglutaminyl-L-lysyl-(glycyl)-D-alanyl-D-alanine glycyltransferase (rxn14147), EC 2.3.2.-
   2 Glycyl-tRNA(Gly) + Und-PP-MurNAc-(GlcNAc)-L-Ala-D-isoglutaminyl-L-Lys-(Gly)-D-Ala-D-Ala <=> 2 tRNA(Gly) + Und-PP-MurNAc-(GlcNAc)-L-Ala-D-isoglutaminyl-L-Lys-(Gly)3-D-Ala-D-Ala  (cytosol)